2608999.3 (emmamglass/ProbioticsAndWomensHealth): Geraniol degradation
Organism: Cupriavidus cauae
4 reactions and 15 genes.
The model file names no subsystems; reactions are grouped by the subsystem or pathway that their identifiers have in BiGG, VMH, KEGG or MetaCyc, so a group may be only a fragment of its pathway.
The model names genes by KEGG entries, such as pus:CKA81_09120. These are probably homologs, not this organism's own genes.

1. 3-hydroxy-5-methylhex-4-enoyl-CoA hydro-lyase (rxn07882_c), EC 4.2.1.-, 4.2.1.17
   (2E)-5-Methylhexa-2,4-dienoyl-CoA + H2O <=> 3-Hydroxy-5-methylhex-4-enoyl-CoA  (cytosol)
   Genes: pus:CKA81_09120 or txi:TH3_10075 or rpj:N234_00500 or cgd:CR3_2437 or cuh:BJN34_24065 or bhz:ACR54_00516 or cgd:CR3_3062 or anx:ACH33_09500

2. 3-methylcrotonyl-CoA:acetyl-CoA C-acyltransferase (rxn07884_c), EC 2.3.1.-, 2.3.1.16
   5-Methyl-3-oxo-4-hexenoyl-CoA + CoA <=> Acetyl-CoA + Dimethylacryloyl-CoA  (cytosol)
   Genes: sfi:SFUL_1887 or cgd:CR3_0379 or cgd:CR3_4448

3. 7-methyl-3-oxo-6-octenoyl-CoA:acetyl-CoA C-acyltransferase (rxn07880_c), EC 2.3.1.-, 2.3.1.16
   7-Methyl-3-oxo-6-octenoyl-CoA + CoA <=> 5-Methylhex-4-enoyl-CoA + Acetyl-CoA  (cytosol)
   Genes: sfi:SFUL_1887 or cgd:CR3_0379 or cgd:CR3_4448

4. 3-Hydroxy-3-(4-Methylpent-3-En-1-Yl)Glutaryl-Coa Acetate-Lyase (7-Methyl-3-Oxooct-6-Enoyl-Coa-Forming) (rxn07879_c), EC 4.1.3.26, 4.1.3.4
   3-Hydroxy-3-(4-methylpent-3-en-1-yl)glutaryl-CoA <=> 7-Methyl-3-oxo-6-octenoyl-CoA + Acetate  (cytosol)
   Genes: cgd:CR3_3927 or cgd:CR3_0093 or cgd:CR3_1718 or bbm:BN115_2029